Organism: Sphaceloma murrayae. Proteins placed by automatic annotation (unreviewed entries).

Member: phosphatidylethanolamine N-methyltransferase (EC 2.1.1.17). Genes: CAC42_6224 (A0A2K1QTL1)
  a 1,2-diacyl-sn-glycero-3-phosphoethanolamine + S-adenosyl-L-methionine = a 1,2-diacyl-sn-glycero-3-phospho-N-methylethanolamine + S-adenosyl-L-homocysteine + H(+) [RHEA:11164]
Member: phosphatidyl-N-methylethanolamine N-methyltransferase (EC 2.1.1.71). Genes: CAC42_7856 (A0A2K1QY06)
  a 1,2-diacyl-sn-glycero-3-phospho-N-methylethanolamine + S-adenosyl-L-methionine = a 1,2-diacyl-sn-glycero-3-phospho-N,N-dimethylethanolamine + S-adenosyl-L-homocysteine + H(+) [RHEA:32735]
  a 1,2-diacyl-sn-glycero-3-phospho-N,N-dimethylethanolamine + S-adenosyl-L-methionine = a 1,2-diacyl-sn-glycero-3-phosphocholine + S-adenosyl-L-homocysteine + H(+) [RHEA:32739]

Pathway: phosphatidylcholine biosynthesis (phospholipid metabolism) in Sphaceloma murrayae.
